One subsystem of EMBL GEMs Agrococcus lahaulensis DSM 17612, a genome-scale metabolic model of Agrococcus lahaulensis DSM 17612: 19 reactions and 17 genes.
The model file names no subsystems; reactions are grouped by the subsystem or pathway that their identifiers have in BiGG, VMH, KEGG or MetaCyc, so a group may be only a fragment of its pathway.

- D-Erythrose 4-phosphate + H2O + Phosphoenolpyruvate -> 2-Dehydro-3-deoxy-D-arabino-heptonate 7-phosphate + Phosphate in the cytosol. 3-deoxy-D-arabino-heptulosonate 7-phosphate synthetase (EC 2.5.1.54), encoded by WP_051223312.1.
- 2-Dehydro-3-deoxy-D-arabino-heptonate 7-phosphate -> 3-Dehydroquinate + Phosphate in the cytosol. 3-dehydroquinate synthase (EC 4.2.3.4), encoded by WP_026373753.1.
- 3-Dehydroquinate -> 3-Dehydroshikimate + H2O in the cytosol. 3-dehydroquinate dehydratase, irreversible (EC 4.2.1.10), encoded by WP_026373754.1.
- 3-Dehydroshikimate + H+ + Nicotinamide adenine dinucleotide phosphate - reduced <-> Nicotinamide adenine dinucleotide phosphate + Shikimate in the cytosol. Shikimate dehydrogenase (EC 1.1.1.282), encoded by WP_026373750.1.
- ATP + Shikimate -> ADP + H+ + Shikimate 5-phosphate in the cytosol. Shikimate kinase (EC 2.7.1.71), encoded by WP_051223092.1.
- Phosphoenolpyruvate + Shikimate 5-phosphate <-> 5-O-(1-Carboxyvinyl)-3-phosphoshikimate + Phosphate in the cytosol. 3-phosphoshikimate 1-carboxyvinyltransferase (EC 2.5.1.19), encoded by WP_026373387.1.
- 5-O-(1-Carboxyvinyl)-3-phosphoshikimate -> Chorismate + Phosphate in the cytosol. Chorismate synthase (EC 4.2.3.5), encoded by WP_026373751.1.
- Chorismate + L-Glutamine -> Anthranilate + L-Glutamate + H+ + Pyruvate in the cytosol. Anthranilate synthase (EC 4.1.3.27), encoded by WP_026373774.1.
- Anthranilate + 5-Phospho-alpha-D-ribose 1-diphosphate -> Diphosphate + N-(5-Phospho-D-ribosyl)anthranilate in the cytosol. Anthranilate phosphoribosyltransferase (EC 2.4.2.18), encoded by WP_026373696.1.
- N-(5-Phospho-D-ribosyl)anthranilate -> 1-(2-Carboxyphenylamino)-1-deoxy-D-ribulose 5-phosphate in the cytosol. Phosphoribosylanthranilate isomerase (irreversible) (EC 5.3.1.24), encoded by WP_021011810.1.
- 1-(2-Carboxyphenylamino)-1-deoxy-D-ribulose 5-phosphate + H+ -> C'-(3-Indolyl)-glycerol 3-phosphate + CO2 + H2O in the cytosol. Indole-3-glycerol-phosphate synthase (EC 4.1.1.48), encoded by WP_026373776.1.
- C'-(3-Indolyl)-glycerol 3-phosphate + L-Serine -> Glyceraldehyde 3-phosphate + H2O + L-Tryptophan in the cytosol. Tryptophan synthase (indoleglycerol phosphate) (EC 4.2.1.20), encoded by WP_026373777.1 and WP_026373778.1.
- C'-(3-Indolyl)-glycerol 3-phosphate -> Glyceraldehyde 3-phosphate + Indole in the cytosol. Tryptophan synthase (indoleglycerol phosphate) (EC 4.2.1.20), encoded by WP_026373777.1 and WP_026373778.1.
- Indole + L-Serine -> H2O + L-Tryptophan in the cytosol. Tryptophan synthase (indole) (EC 4.2.1.20), encoded by WP_026373777.1 and WP_026373778.1.
- 2-Oxoglutarate + L-Phenylalanine <-> L-Glutamate + Phenylpyruvate in the cytosol. Phenylalanine transaminase (EC 2.6.1.9), encoded by WP_084154881.1.
- 2-Oxoglutarate + L-Tyrosine <-> 3-(4-Hydroxyphenyl)pyruvate + L-Glutamate in the cytosol. Tyrosine transaminase (EC 2.6.1.1, 2.6.1.5, 2.6.1.57), encoded by WP_084154881.1.
- Chorismate -> Prephenate in the cytosol. Chorismate mutase (EC 5.4.99.5), encoded by WP_026372739.1.
- Nicotinamide adenine dinucleotide + Prephenate -> 3-(4-Hydroxyphenyl)pyruvate + CO2 + Nicotinamide adenine dinucleotide - reduced in the cytosol. Prephenate dehydrogenase (EC 1.3.1.12), encoded by WP_026372739.1 or WP_084155292.1.
- H+ + Prephenate -> CO2 + H2O + Phenylpyruvate in the cytosol. Prephenate dehydratase (EC 4.2.1.91), encoded by WP_026372702.1.

Genes: WP_026373696.1, WP_026373774.1, WP_026372739.1, WP_026373751.1, WP_051223312.1, WP_026373753.1, WP_026373754.1, WP_026373776.1, WP_084154881.1, WP_084155292.1, WP_026372702.1, WP_021011810.1, WP_026373387.1, WP_026373750.1, WP_051223092.1, WP_026373777.1, WP_026373778.1

Subsystem: Tyrosine, Tryptophan, and Phenylalanine Metabolism